# Fructose and mannose metabolism - Caldisphaera lagunensis
KEGG pathway clg00051
Organism: Caldisphaera lagunensis (Prokaryotes > Archaea > Thermoproteota > Caldisphaera)
Derived from the reference map by orthology, which does not show that the pathway is active here.
Class: Metabolism > Carbohydrate metabolism

GDP-Man biosynthesis, Fru-6P => GDP-Man (module M01000, complete in this genome):
1) D-Fructose 6-phosphate <=> D-Mannose 6-phosphate. D-Mannose 6-phosphate <=> D-Fructose 6-phosphate (R00772, EC 5.3.1.8). Catalysed by glucose/mannose-6-phosphate isomerase: Calag_1150.
2) D-Mannose 6-phosphate <=> D-Mannose 1-phosphate (R01818, EC 5.4.2.8). Catalysed by phosphomannomutase / phosphoglucomutase: Calag_0032.
3) D-Mannose 1-phosphate => GDP-mannose. GTP + D-Mannose 1-phosphate <=> Diphosphate + GDP-mannose (R00885, EC 2.7.7.13). Catalysed by mannose-1-phosphate guanylyltransferase: Calag_0816, Calag_0463.

Further reactions:
D-Fructose 1,6-bisphosphate => D-Fructose 6-phosphate. D-Fructose 1,6-bisphosphate + H2O <=> D-Fructose 6-phosphate + Orthophosphate (R00762, EC 3.1.3.11). Catalysed by fructose 1,6-bisphosphate aldolase/phosphatase: Calag_1168.
D-Fructose 1,6-bisphosphate <=> D-Glyceraldehyde 3-phosphate. D-Fructose 1,6-bisphosphate <=> Glycerone phosphate + D-Glyceraldehyde 3-phosphate (R01068, EC 4.1.2.13). Catalysed by fructose 1,6-bisphosphate aldolase/phosphatase: Calag_1168; fructose-bisphosphate aldolase, class I: Calag_1041.
D-Glyceraldehyde 3-phosphate <=> Glycerone phosphate (R01015, EC 5.3.1.1). Catalysed by triosephosphate isomerase (TIM): Calag_1167.
D-Fructose 1-phosphate <=> Glycerone phosphate + D-Glyceraldehyde (R02568, EC 4.1.2.13). Catalysed by fructose 1,6-bisphosphate aldolase/phosphatase: Calag_1168; fructose-bisphosphate aldolase, class I: Calag_1041.
L-Fuculose 1-phosphate => (S)-Lactaldehyde + Glycerone phosphate. L-Fuculose 1-phosphate <=> Glycerone phosphate + (S)-Lactaldehyde (R02262, EC 4.1.2.17). Catalysed by L-fuculose-phosphate aldolase: Calag_0881.

Modules complete in this genome:
GDP-Man biosynthesis, Fru-6P => GDP-Man (M01000)
